L-valine biosynthesis in Prochlorococcus marinus subsp. marinus str. CCMP1375

Class: Amino-acid biosynthesis. Proteins placed by automatic annotation (unreviewed entries).

Sub-pathway: L-valine from pyruvate
Step 1 of 4: acetolactate synthase (EC 2.2.1.6). Genes: ilvH (Pro_1251, Q7VB47), ilvB (Pro_0526, Q7VD57)
  2 pyruvate + H(+) = (2S)-2-acetolactate + CO2 [RHEA:25249]
Step 4 of 4: branched-chain-amino-acid transaminase (EC 2.6.1.42). Genes: ilvE (Pro_0958, Q7VBY4)
  L-isoleucine + 2-oxoglutarate = (S)-3-methyl-2-oxopentanoate + L-glutamate [RHEA:24801]
  L-leucine + 2-oxoglutarate = 4-methyl-2-oxopentanoate + L-glutamate [RHEA:18321]
  L-valine + 2-oxoglutarate = 3-methyl-2-oxobutanoate + L-glutamate [RHEA:24813]
